Betaine biosynthesis via choline pathway in Metarhizium brunneum

Class: Amine and polyamine biosynthesis. Proteins placed by automatic annotation (unreviewed entries).

Sub-pathway: betaine aldehyde from choline (monooxygenase route)
Step 1 of 1: choline monooxygenase (EC 1.14.15.7). Genes: cntA (G6M90_00g065830, A0A7D5YYY4), yeaW (G6M90_00g113280, A0A7D5ZAA8)
  choline + 2 reduced [2Fe-2S]-[ferredoxin] + O2 + 2 H(+) = betaine aldehyde hydrate + 2 oxidized [2Fe-2S]-[ferredoxin] + H2O [RHEA:17769]
